Organism: Anaerococcus tetradius. Proteins placed by automatic annotation (unreviewed entries).

Sub-pathway: UDP from UMP (UMPK route)
Step 1 of 1: UMP kinase (EC 2.7.4.22). Genes: pyrH (HMPREF3200_01016, A0A133KEM3)
  UMP + ATP = UDP + ADP [RHEA:24400]

Pathway: CTP biosynthesis via de novo pathway (pyrimidine metabolism) in Anaerococcus tetradius.
